Pathway: Carbapenem biosynthesis - Mycolicibacterium fortuitum
KEGG pathway mft00332
Organism: Mycolicibacterium fortuitum (Prokaryotes > Bacteria > Actinomycetota > Mycolicibacterium)
Derived from the reference map by orthology, which does not show that the pathway is active here.
Class: Metabolism > Biosynthesis of other secondary metabolites

## Reactions
L-Glutamate => L-Glutamyl 5-phosphate. ATP + L-Glutamate <=> ADP + L-Glutamyl 5-phosphate (R00239, EC 2.7.2.11). Catalysed by glutamate 5-kinase: XA26_39960.
L-Glutamyl 5-phosphate => L-Glutamate 5-semialdehyde. L-Glutamate 5-semialdehyde + Orthophosphate + NADP+ <=> L-Glutamyl 5-phosphate + NADPH + H+ (R03313, EC 1.2.1.41). Catalysed by glutamate-5-semialdehyde dehydrogenase: XA26_39870.
